DUMP biosynthesis in Microbacterium radiodurans

Class: Pyrimidine metabolism. Proteins placed by automatic annotation (unreviewed entries).

Sub-pathway: dUMP from dCTP
Step 1 of 1: dCTP deaminase (dUMP-forming) (EC 3.5.4.30). Genes: dcd (F6B42_00875, A0A5J5IWY1)
  dCTP + 2 H2O = dUMP + NH4(+) + diphosphate [RHEA:19205]

Sub-pathway: dUMP from dCTP (dUTP route)
Step 2 of 2: dUTP diphosphatase (EC 3.6.1.23). Genes: dut (F6B42_08760, A0A5J5ISE9)
  dUTP + H2O = dUMP + diphosphate + H(+) [RHEA:10248]
